Organism: Chlamydomonas reinhardtii
Source: MapMan bin assignment (PLAZA 5.0)

Genes assigned to this bin (1):
- CHLRE_12g484700v5 (uncharacterized protein)

MapMan bin: Cellular respiration > oxidative phosphorylation > NADH dehydrogenase complex > non-core modules > alpha subcomplex > component NDUFA7
Identifier: 2.4.1.4.1.6
Parent bin: Cellular respiration > oxidative phosphorylation > NADH dehydrogenase complex > non-core modules > alpha subcomplex
